Chromatin organisation > nucleosome remodeling > SWI/SNF chromatin remodeling complexes > core modules > component SWI3
Zea mays, MapMan bin assignment (MapMan store resource 537)

Identifier: 12.4.1.1.2
Parent bin: Chromatin organisation > nucleosome remodeling > SWI/SNF chromatin remodeling complexes > core modules

Genes assigned to this bin (8):
- LOC100216783 (Switch/sucrose nonfermenting 3C)
- LOC100273414 (uncharacterized LOC100273414)
- LOC100279196 (uncharacterized LOC100279196)
- LOC100279731 (uncharacterized LOC100279731)
- LOC100285161 (uncharacterized LOC100285161)
- LOC103625928 (SWI/SNF complex subunit SWI3D)
- LOC103643932 (SWI/SNF complex subunit SWI3D)
- Zm00001d052590
